A KEGG organism pathway
Organism: Fannyhessea vaginae (Prokaryotes > Bacteria > Actinomycetota > Fannyhessea)
Derived from the reference map by orthology, which does not show that the pathway is active here.

Reaction sequence 1 (genes listed for only part of it):
Step 1: D-Glucose 1-phosphate => UDP-glucose. UTP + D-Glucose 1-phosphate <=> Diphosphate + UDP-glucose (R00289, EC 2.7.7.9). Catalysed by UTP--glucose-1-phosphate uridylyltransferase: I6G91_03905.
Step 2: UDP-glucose => Amylose. Reaction R00292. No gene is listed for this step.
Step 3: From the substrate of step 1: D-Glucose 1-phosphate => ADP-glucose. ATP + D-Glucose 1-phosphate <=> Diphosphate + ADP-glucose (R00948, EC 2.7.7.27). Catalysed by glucose-1-phosphate adenylyltransferase: glgD (I6G91_04560), I6G91_04565.
Step 4: ADP-glucose => Amylose. ADP-glucose + Amylose <=> ADP + Amylose (R02421, EC 2.4.1.21). Catalysed by starch synthase: glgA (I6G91_04555).
Step 5: Amylose <=> Starch (R02110, EC 2.4.1.18). Catalysed by 1,4-alpha-glucan branching enzyme: glgB (I6G91_04575).

Reaction sequence 2:
Step 1: Starch => D-Glucose 1-phosphate. Starch + Orthophosphate <=> Amylose + D-Glucose 1-phosphate (R02111, EC 2.4.1.1). Catalysed by glycogen phosphorylase: glgP (I6G91_01425), I6G91_04570; 4-alpha-glucanotransferase: malQ (I6G91_01420).
Step 2: D-Glucose 1-phosphate <=> D-Glucose 6-phosphate (R08639, EC 5.4.2.2). Catalysed by phosphoglucomutase: I6G91_03205.

Further reactions:
  D-Glucose 6-phosphate <=> D-Fructose 6-phosphate (R00771, EC 5.3.1.9). Catalysed by glucose-6-phosphate isomerase: pgi (I6G91_04660).
  alpha,alpha-Trehalose => alpha,alpha'-Trehalose 6-phosphate. alpha,alpha-Trehalose + Protein N(pi)-phospho-L-histidine <=> alpha,alpha'-Trehalose 6-phosphate + Protein histidine (R02780, EC 2.7.1.201). Catalysed by sugar PTS system EIIA component: I6G91_04175.
  Cellobiose => 6-Phospho-beta-D-glucosyl-(1,4)-D-glucose. Protein N(pi)-phospho-L-histidine + Cellobiose <=> Protein histidine + 6-Phospho-beta-D-glucosyl-(1,4)-D-glucose (R11172, EC 2.7.1.205). Catalysed by cellobiose PTS system EIIA component: I6G91_00600, I6G91_04495; cellobiose PTS system EIIB component: I6G91_00605, I6G91_04485; cellobiose PTS system EIIC component: I6G91_00610, I6G91_04480.
  Maltose => Maltose 6'-phosphate. Protein N(pi)-phospho-L-histidine + Maltose <=> Protein histidine + Maltose 6'-phosphate (R04111, EC 2.7.1.208). Catalysed by sugar PTS system EIIA component: I6G91_04175.
  Maltose => D-Glucose + Amylose. Amylose + n D-Glucose <=> n Maltose (R05196, EC 2.4.1.25). Catalysed by 4-alpha-glucanotransferase: malQ.
  Sucrose => D-Glucose + D-Fructose. Sucrose + H2O <=> D-Fructose + D-Glucose (R00801, EC 3.2.1.26). Catalysed by beta-fructofuranosidase: I6G91_01460.
  D-Fructose => D-Fructose 6-phosphate. ATP + D-Fructose <=> ADP + D-Fructose 6-phosphate (R00760, EC 2.7.1.4). Catalysed by fructokinase: I6G91_01470.
  Sucrose => Sucrose 6-phosphate. Sucrose + Protein N(pi)-phospho-L-histidine <=> Sucrose 6-phosphate + Protein histidine (R00811, EC 2.7.1.211). Catalysed by sucrose PTS system EIIBCA or EIIBC component: I6G91_01465, I6G91_04160.
  Sucrose 6-phosphate => D-Fructose + D-Glucose 6-phosphate. Sucrose 6-phosphate + H2O <=> D-Fructose + D-Glucose 6-phosphate (R03921, EC 3.2.1.26). Catalysed by beta-fructofuranosidase: I6G91_01460.
  1,3-beta-D-Glucan => D-Glucose. 1,3-beta-D-Glucan + H2O <=> D-Glucose + 1,3-beta-D-Glucan (R00308, EC 3.2.1.58). Catalysed by glucan 1,3-beta-glucosidase: I6G91_05850.

The pathway described above: Starch and sucrose metabolism - Fannyhessea vaginae
KEGG pathway fvg00500
Class: Metabolism > Carbohydrate metabolism

Modules complete in this genome:
  Glycogen biosynthesis, glucose-1P => glycogen/starch (M00854)
